Tricarboxylic acid cycle in Blautia pseudococcoides

Class: Carbohydrate metabolism. Proteins placed by automatic annotation (unreviewed entries).

Sub-pathway: isocitrate from oxaloacetate
Step 1 of 2: citrate synthase (unknown stereospecificity) (EC 2.3.3.16); citrate (Si)-synthase (EC 2.3.3.1). Genes: A4V09_02895 (A0A1C7I717)
  oxaloacetate + acetyl-CoA + H2O = citrate + CoA + H(+) [RHEA:16845]

Not placed at a step:
Other members. Genes: A4V09_21905 (A0A1C7IH15)
